A KEGG organism pathway
Organism: Komagataeibacter xylinus (Prokaryotes > Bacteria > Alphaproteobacteria > Komagataeibacter)
Genes are placed on KEGG's reference pathway by orthology. The organism may not use every step.

Reaction sequence 1
1. Acetyl-[acyl-carrier protein] + Malonyl-[acyl-carrier protein] => Acetoacetyl-[acp]. Acetyl-[acyl-carrier protein] + Malonyl-[acyl-carrier protein] <=> Acetoacetyl-[acp] + CO2 + Acyl-carrier protein (R04355, EC 2.3.1.179). Catalysed by 3-oxoacyl-[acyl-carrier-protein] synthase II: H845_907.
2. Acetoacetyl-[acp] <=> (3R)-3-Hydroxybutanoyl-[acyl-carrier protein]. (3R)-3-Hydroxybutanoyl-[acyl-carrier protein] + NADP+ <=> Acetoacetyl-[acp] + NADPH + H+ (R04533, EC 1.1.1.100). Catalysed by 3-oxoacyl-[acyl-carrier protein] reductase: H845_2407, H845_795, H845_905, H845_1767.
3. (3R)-3-Hydroxybutanoyl-[acyl-carrier protein] <=> But-2-enoyl-[acyl-carrier protein]. (3R)-3-Hydroxybutanoyl-[acyl-carrier protein] <=> But-2-enoyl-[acyl-carrier protein] + H2O (R04428, EC 4.2.1.59). Catalysed by 3-hydroxyacyl-[acyl-carrier-protein] dehydratase: H845_530.
4. But-2-enoyl-[acyl-carrier protein] <=> Butyryl-[acp]. Butyryl-[acp] + NAD+ <=> But-2-enoyl-[acyl-carrier protein] + NADH + H+ (R04429, EC 1.3.1.9). Catalysed by enoyl-[acyl-carrier protein] reductase I: H845_1731; enoyl-[acyl-carrier protein] reductase II: H845_1689. Alternatively: Butyryl-[acp] + NADP+ <=> But-2-enoyl-[acyl-carrier protein] + NADPH + H+ (R04430, EC 1.3.1.10). Catalysed by enoyl-[acyl-carrier protein] reductase I: H845_1731.
5. Butyryl-[acp] + Malonyl-[acyl-carrier protein] => 3-Oxohexanoyl-[acp]. Butyryl-[acp] + Malonyl-[acyl-carrier protein] <=> 3-Oxohexanoyl-[acp] + CO2 + Acyl-carrier protein (R04952, EC 2.3.1.179). Catalysed by 3-oxoacyl-[acyl-carrier-protein] synthase II: H845_907.
6. 3-Oxohexanoyl-[acp] <=> (3R)-3-Hydroxyhexanoyl-[acyl-carrier protein]. (3R)-3-Hydroxyhexanoyl-[acyl-carrier protein] + NADP+ <=> 3-Oxohexanoyl-[acp] + NADPH + H+ (R04953, EC 1.1.1.100). Catalysed by 3-oxoacyl-[acyl-carrier protein] reductase: H845_2407, H845_795, H845_905, H845_1767.
7. (3R)-3-Hydroxyhexanoyl-[acyl-carrier protein] <=> trans-Hex-2-enoyl-[acp]. (3R)-3-Hydroxyhexanoyl-[acyl-carrier protein] <=> trans-Hex-2-enoyl-[acp] + H2O (R04954, EC 4.2.1.59). Catalysed by 3-hydroxyacyl-[acyl-carrier-protein] dehydratase: H845_530.
8. trans-Hex-2-enoyl-[acp] <=> Hexanoyl-[acp]. Hexanoyl-[acp] + NAD+ <=> trans-Hex-2-enoyl-[acp] + NADH + H+ (R04955, EC 1.3.1.9). Catalysed by enoyl-[acyl-carrier protein] reductase I: H845_1731; enoyl-[acyl-carrier protein] reductase II: H845_1689. Alternatively: Hexanoyl-[acp] + NADP+ <=> trans-Hex-2-enoyl-[acp] + NADPH + H+ (R04956, EC 1.3.1.10). Catalysed by enoyl-[acyl-carrier protein] reductase I: H845_1731.
9. Hexanoyl-[acp] + Malonyl-[acyl-carrier protein] => 3-Oxooctanoyl-[acp]. Hexanoyl-[acp] + Malonyl-[acyl-carrier protein] <=> 3-Oxooctanoyl-[acp] + CO2 + Acyl-carrier protein (R04957, EC 2.3.1.179). Catalysed by 3-oxoacyl-[acyl-carrier-protein] synthase II: H845_907.
10. 3-Oxooctanoyl-[acp] <=> (3R)-3-Hydroxyoctanoyl-[acyl-carrier protein]. (3R)-3-Hydroxyoctanoyl-[acyl-carrier protein] + NADP+ <=> 3-Oxooctanoyl-[acp] + NADPH + H+ (R04536, EC 1.1.1.100). Catalysed by 3-oxoacyl-[acyl-carrier protein] reductase: H845_2407, H845_795, H845_905, H845_1767.
11. (3R)-3-Hydroxyoctanoyl-[acyl-carrier protein] <=> trans-Oct-2-enoyl-[acp]. (3R)-3-Hydroxyoctanoyl-[acyl-carrier protein] <=> trans-Oct-2-enoyl-[acp] + H2O (R04537, EC 4.2.1.59). Catalysed by 3-hydroxyacyl-[acyl-carrier-protein] dehydratase: H845_530.
12. trans-Oct-2-enoyl-[acp] <=> Octanoyl-[acp]. Octanoyl-[acp] + NAD+ <=> trans-Oct-2-enoyl-[acp] + NADH + H+ (R04958, EC 1.3.1.9). Catalysed by enoyl-[acyl-carrier protein] reductase I: H845_1731; enoyl-[acyl-carrier protein] reductase II: H845_1689. Alternatively: Octanoyl-[acp] + NADP+ <=> trans-Oct-2-enoyl-[acp] + NADPH + H+ (R04959, EC 1.3.1.10). Catalysed by enoyl-[acyl-carrier protein] reductase I: H845_1731.
13. Octanoyl-[acp] + Malonyl-[acyl-carrier protein] => 3-Oxodecanoyl-[acp]. Octanoyl-[acp] + Malonyl-[acyl-carrier protein] <=> 3-Oxodecanoyl-[acp] + CO2 + Acyl-carrier protein (R04960, EC 2.3.1.179). Catalysed by 3-oxoacyl-[acyl-carrier-protein] synthase II: H845_907.
14. 3-Oxodecanoyl-[acp] <=> (3R)-3-Hydroxydecanoyl-[acyl-carrier protein]. (3R)-3-Hydroxydecanoyl-[acyl-carrier protein] + NADP+ <=> 3-Oxodecanoyl-[acp] + NADPH (R04534, EC 1.1.1.100). Catalysed by 3-oxoacyl-[acyl-carrier protein] reductase: H845_2407, H845_795, H845_905, H845_1767.
15. (3R)-3-Hydroxydecanoyl-[acyl-carrier protein] <=> trans-Dec-2-enoyl-[acp]. (3R)-3-Hydroxydecanoyl-[acyl-carrier protein] <=> trans-Dec-2-enoyl-[acp] + H2O (R04535, EC 4.2.1.59). Catalysed by 3-hydroxyacyl-[acyl-carrier-protein] dehydratase: H845_530.
16. trans-Dec-2-enoyl-[acp] <=> Decanoyl-[acp]. Decanoyl-[acp] + NAD+ <=> trans-Dec-2-enoyl-[acp] + NADH + H+ (R04961, EC 1.3.1.9). Catalysed by enoyl-[acyl-carrier protein] reductase I: H845_1731; enoyl-[acyl-carrier protein] reductase II: H845_1689. Alternatively: Decanoyl-[acp] + NADP+ <=> trans-Dec-2-enoyl-[acp] + NADPH + H+ (R04962, EC 1.3.1.10). Catalysed by enoyl-[acyl-carrier protein] reductase I: H845_1731.
17. Decanoyl-[acp] + Malonyl-[acyl-carrier protein] => 3-Oxododecanoyl-[acp]. Decanoyl-[acp] + Malonyl-[acyl-carrier protein] <=> 3-Oxododecanoyl-[acp] + CO2 + Acyl-carrier protein (R04963, EC 2.3.1.179). Catalysed by 3-oxoacyl-[acyl-carrier-protein] synthase II: H845_907.
18. 3-Oxododecanoyl-[acp] <=> (3R)-3-Hydroxydodecanoyl-[acyl-carrier protein]. (3R)-3-Hydroxydodecanoyl-[acyl-carrier protein] + NADP+ <=> 3-Oxododecanoyl-[acp] + NADPH + H+ (R04964, EC 1.1.1.100). Catalysed by 3-oxoacyl-[acyl-carrier protein] reductase: H845_2407, H845_795, H845_905, H845_1767.
19. (3R)-3-Hydroxydodecanoyl-[acyl-carrier protein] <=> trans-Dodec-2-enoyl-[acp]. (3R)-3-Hydroxydodecanoyl-[acyl-carrier protein] <=> trans-Dodec-2-enoyl-[acp] + H2O (R04965, EC 4.2.1.59). Catalysed by 3-hydroxyacyl-[acyl-carrier-protein] dehydratase: H845_530.
20. trans-Dodec-2-enoyl-[acp] <=> Dodecanoyl-[acyl-carrier protein]. Dodecanoyl-[acyl-carrier protein] + NAD+ <=> trans-Dodec-2-enoyl-[acp] + NADH + H+ (R04724, EC 1.3.1.9). Catalysed by enoyl-[acyl-carrier protein] reductase I: H845_1731; enoyl-[acyl-carrier protein] reductase II: H845_1689. Alternatively: Dodecanoyl-[acyl-carrier protein] + NADP+ <=> trans-Dodec-2-enoyl-[acp] + NADPH + H+ (R04725, EC 1.3.1.10). Catalysed by enoyl-[acyl-carrier protein] reductase I: H845_1731.
21. Dodecanoyl-[acyl-carrier protein] + Malonyl-[acyl-carrier protein] => 3-Oxotetradecanoyl-[acp]. Dodecanoyl-[acyl-carrier protein] + Malonyl-[acyl-carrier protein] <=> 3-Oxotetradecanoyl-[acp] + CO2 + Acyl-carrier protein (R04726, EC 2.3.1.179). Catalysed by 3-oxoacyl-[acyl-carrier-protein] synthase II: H845_907.
22. 3-Oxotetradecanoyl-[acp] <=> (3R)-3-Hydroxytetradecanoyl-[acyl-carrier protein]. (3R)-3-Hydroxytetradecanoyl-[acyl-carrier protein] + NADP+ <=> 3-Oxotetradecanoyl-[acp] + NADPH + H+ (R04566, EC 1.1.1.100). Catalysed by 3-oxoacyl-[acyl-carrier protein] reductase: H845_2407, H845_795, H845_905, H845_1767.
23. (3R)-3-Hydroxytetradecanoyl-[acyl-carrier protein] <=> trans-Tetradec-2-enoyl-[acp]. (3R)-3-Hydroxytetradecanoyl-[acyl-carrier protein] <=> trans-Tetradec-2-enoyl-[acp] + H2O (R04568, EC 4.2.1.59). Catalysed by 3-hydroxyacyl-[acyl-carrier-protein] dehydratase: H845_530.
24. trans-Tetradec-2-enoyl-[acp] <=> Tetradecanoyl-[acp]. Tetradecanoyl-[acp] + NAD+ <=> trans-Tetradec-2-enoyl-[acp] + NADH + H+ (R04966, EC 1.3.1.9). Catalysed by enoyl-[acyl-carrier protein] reductase I: H845_1731; enoyl-[acyl-carrier protein] reductase II: H845_1689. Alternatively: Tetradecanoyl-[acp] + NADP+ <=> trans-Tetradec-2-enoyl-[acp] + NADPH + H+ (R04967, EC 1.3.1.10). Catalysed by enoyl-[acyl-carrier protein] reductase I: H845_1731.
25. Tetradecanoyl-[acp] + Malonyl-[acyl-carrier protein] => 3-Oxohexadecanoyl-[acp]. Tetradecanoyl-[acp] + Malonyl-[acyl-carrier protein] <=> 3-Oxohexadecanoyl-[acp] + CO2 + Acyl-carrier protein (R04968, EC 2.3.1.179). Catalysed by 3-oxoacyl-[acyl-carrier-protein] synthase II: H845_907.
26. 3-Oxohexadecanoyl-[acp] <=> (3R)-3-Hydroxypalmitoyl-[acyl-carrier protein]. (3R)-3-Hydroxypalmitoyl-[acyl-carrier protein] + NADP+ <=> 3-Oxohexadecanoyl-[acp] + NADPH + H+ (R04543, EC 1.1.1.100). Catalysed by 3-oxoacyl-[acyl-carrier protein] reductase: H845_2407, H845_795, H845_905, H845_1767.
27. (3R)-3-Hydroxypalmitoyl-[acyl-carrier protein] <=> trans-Hexadec-2-enoyl-[acp]. (3R)-3-Hydroxypalmitoyl-[acyl-carrier protein] <=> trans-Hexadec-2-enoyl-[acp] + H2O (R04544, EC 4.2.1.59). Catalysed by 3-hydroxyacyl-[acyl-carrier-protein] dehydratase: H845_530.
28. trans-Hexadec-2-enoyl-[acp] <=> Hexadecanoyl-[acp]. Hexadecanoyl-[acp] + NAD+ <=> trans-Hexadec-2-enoyl-[acp] + NADH + H+ (R04969, EC 1.3.1.9). Catalysed by enoyl-[acyl-carrier protein] reductase I: H845_1731; enoyl-[acyl-carrier protein] reductase II: H845_1689. Alternatively: Hexadecanoyl-[acp] + NADP+ <=> trans-Hexadec-2-enoyl-[acp] + NADPH + H+ (R04970, EC 1.3.1.10). Catalysed by enoyl-[acyl-carrier protein] reductase I: H845_1731.

Reaction sequence 2 (genes listed for only part of it)
1. Acetyl-CoA <=> Malonyl-CoA. ATP + Acetyl-CoA + HCO3- <=> ADP + Orthophosphate + Malonyl-CoA (R00742, EC 6.4.1.2). Catalysed by acetyl-CoA carboxylase, biotin carboxylase subunit: H845_3060, H845_1435; acetyl-CoA carboxylase carboxyl transferase subunit alpha: H845_499; acetyl-CoA carboxylase carboxyl transferase subunit beta: H845_3126; acetyl-CoA carboxylase biotin carboxyl carrier protein: H845_3059, H845_1434, H845_1436.
2. Malonyl-CoA => Malonyl-[acyl-carrier protein]. Malonyl-CoA + Acyl-carrier protein <=> CoA + Malonyl-[acyl-carrier protein] (R01626, EC 2.3.1.39). Catalysed by [acyl-carrier-protein] S-malonyltransferase: H845_904.
3. From the substrate of step 1: Acetyl-CoA => Acetyl-[acyl-carrier protein]. Reaction R01624. No gene is listed for this step.
4. Acetyl-[acyl-carrier protein] + Malonyl-[acyl-carrier protein] => Acetoacetyl-[acp]. Reaction R04355 (H845_907), as in step 1 of reaction sequence 1.
Alternative to steps 3-4: Acetyl-CoA + Malonyl-[acyl-carrier protein] => Acetoacetyl-[acp]. Acetyl-CoA + Malonyl-[acyl-carrier protein] <=> Acetoacetyl-[acp] + CoA + CO2 (R10707, EC 2.3.1.180). Catalysed by 3-oxoacyl-[acyl-carrier-protein] synthase III: H845_2079.

Further reactions
Acyl-[acyl-carrier protein] + Malonyl-[acyl-carrier protein] => 3-Oxoacyl-[acyl-carrier protein]. Acyl-[acyl-carrier protein] + Malonyl-[acyl-carrier protein] <=> 3-Oxoacyl-[acyl-carrier protein] + CO2 + Acyl-carrier protein (R02768, EC 2.3.1.179). Catalysed by 3-oxoacyl-[acyl-carrier-protein] synthase II: H845_907.
3-Oxoacyl-[acyl-carrier protein] <=> (3R)-3-Hydroxyacyl-[acyl-carrier protein]. (3R)-3-Hydroxyacyl-[acyl-carrier protein] + NADP+ <=> 3-Oxoacyl-[acyl-carrier protein] + NADPH + H+ (R02767, EC 1.1.1.100). Catalysed by 3-oxoacyl-[acyl-carrier protein] reductase: H845_2407, H845_795, H845_905, H845_1767.
(3R)-3-Hydroxyacyl-[acyl-carrier protein] <=> trans-2,3-Dehydroacyl-[acyl-carrier protein]. (3R)-3-Hydroxyacyl-[acyl-carrier protein] <=> trans-2,3-Dehydroacyl-[acyl-carrier protein] + H2O (R10208, EC 4.2.1.59). Catalysed by 3-hydroxyacyl-[acyl-carrier-protein] dehydratase: H845_530.
trans-2,3-Dehydroacyl-[acyl-carrier protein] <=> Acyl-[acyl-carrier protein]. Acyl-[acyl-carrier protein] + NAD+ <=> trans-2,3-Dehydroacyl-[acyl-carrier protein] + NADH + H+ (R01403, EC 1.3.1.9). Catalysed by enoyl-[acyl-carrier protein] reductase I: H845_1731; enoyl-[acyl-carrier protein] reductase II: H845_1689.
trans-2,3-Dehydroacyl-[acyl-carrier protein] <=> Acyl-[acyl-carrier protein]. Acyl-[acyl-carrier protein] + NADP+ <=> trans-2,3-Dehydroacyl-[acyl-carrier protein] + NADPH + H+ (R01404, EC 1.3.1.10). Catalysed by enoyl-[acyl-carrier protein] reductase I: H845_1731.
Hexadecanoyl-[acp] + Malonyl-[acyl-carrier protein] => 3-Oxostearoyl-[acp]. Hexadecanoyl-[acp] + Malonyl-[acyl-carrier protein] <=> 3-Oxostearoyl-[acp] + Acyl-carrier protein + CO2 (R07762, EC 2.3.1.179). Catalysed by 3-oxoacyl-[acyl-carrier-protein] synthase II: H845_907.
3-Oxostearoyl-[acp] <=> (3R)-3-Hydroxyoctadecanoyl-[acyl-carrier protein]. 3-Oxostearoyl-[acp] + NADPH + H+ <=> (3R)-3-Hydroxyoctadecanoyl-[acyl-carrier protein] + NADP+ (R07763, EC 1.1.1.100). Catalysed by 3-oxoacyl-[acyl-carrier protein] reductase: H845_2407, H845_795, H845_905, H845_1767.
(3R)-3-Hydroxyoctadecanoyl-[acyl-carrier protein] <=> (2E)-Octadecenoyl-[acp]. (3R)-3-Hydroxyoctadecanoyl-[acyl-carrier protein] <=> (2E)-Octadecenoyl-[acp] + H2O (R07764, EC 2.3.1.-, 4.2.1.-). Catalysed by 3-hydroxyacyl-[acyl-carrier-protein] dehydratase: H845_530.
(2E)-Octadecenoyl-[acp] <=> Octadecanoyl-[acyl-carrier protein]. (2E)-Octadecenoyl-[acp] + NADH + H+ <=> Octadecanoyl-[acyl-carrier protein] + NAD+ (R07765, EC 1.3.1.9). Catalysed by enoyl-[acyl-carrier protein] reductase I: H845_1731; enoyl-[acyl-carrier protein] reductase II: H845_1689.

Other genes on the map
H845_906: acyl carrier protein [K02078]
H845_920: phosphopantetheine-binding protein [K02078]

This pathway is Fatty acid biosynthesis - Komagataeibacter xylinus.
KEGG pathway gxl00061
Class: Metabolism > Lipid metabolism

Modules complete in this genome
Fatty acid biosynthesis, initiation (M00082)
Fatty acid biosynthesis, elongation (M00083)
